Path2Models BMID000000141354: N-Glycan biosynthesis
Organism: Drosophila pseudoobscura pseudoobscura
31 reactions and 34 genes.
The model assigns no subsystems; reactions are grouped by the KEGG pathway of their KEGG reaction, so a group may be only a fragment of its pathway. Arrows are two-way because the pipeline did not curate directions.

1. CMP-N-acetylneuraminate:beta-D-galactosyl 1,4-N-acetyl-beta-D-glucosamine alpha 2,6-N-acetylneuraminyltransferase (MNXR16414_i), EC 2.4.99.1
   2 CMP-N-acetyl-beta-neuraminate + MNXM9272 ⇌ MNXM13398 + 2 CMP  (intracellular)
   Genes: Dpse_GA18492
   KEGG R05990

2. R05984_c (MNXR16408_i), EC 3.2.1.114
   2 H2O + MNXM9313 ⇌ 2 D-mannopyranose + MNXM7900  (intracellular)
   Genes: Dpse_GA15085
   KEGG R05984

3. MNXR59986_i, EC 2.4.1.143
   UDP + MNXM4136 ⇌ UDP-N-acetyl-alpha-D-glucosamine(2-) + MNXM7900  (intracellular)
   Genes: Dpse_GA26865
   KEGG R05985

4. UDP-N-acetyl-D-glucosamine:N-acetyl-D-glucosaminyl diphosphodolichol N-acetyl-D-glucosaminyltransferase (MNXR59657_i), EC 2.4.1.141
   H(+) + UDP + N,N'-Diacetylchitobiosyldiphosphodolichol ⇌ UDP-N-acetyl-alpha-D-glucosamine(2-) + N-Acetyl-D-glucosaminyldiphosphodolichol  (intracellular)
   Genes: Dpse_GA19504 or Dpse_GA13043
   KEGG R04494, R05970

5. UDP-N-acetyl-D-glucosamine:dolichyl-phosphate N-acetyl-D-glucosamine phosphotransferase (MNXR35552_i), EC 2.7.8.15
   UDP-N-acetyl-alpha-D-glucosamine(2-) + Dolichyl phosphate ⇌ UMP(2-) + N-Acetyl-D-glucosaminyldiphosphodolichol  (intracellular)
   Genes: Dpse_GA18787
   KEGG R01007, R05969

6. MNXR59987_i, EC 2.4.1.144
   MNXM4136 + UDP-N-acetyl-alpha-D-glucosamine(2-) ⇌ MNXM13387 + UDP  (intracellular)
   Genes: Dpse_GA16523
   KEGG R05986

7. MNXR59988_i, EC 2.4.1.145
   UDP + MNXM9270 ⇌ MNXM4136 + UDP-N-acetyl-alpha-D-glucosamine(2-)  (intracellular)
   Genes: Dpse_GA21748
   KEGG R05987

8. MNXR59989_i, EC 2.4.1.68
   GDP-beta-L-fucose(2-) + MNXM4136 ⇌ GDP(2-) + MNXM9279  (intracellular)
   Genes: Dpse_GA15369
   KEGG R05988

9. GDPmannose:dolichyl-phosphate O-beta-D-mannosyltransferase (MNXR59218_i), EC 2.4.1.83
   H(+) + GDP-alpha-D-mannose + Dolichyl phosphate ⇌ Dolichyl phosphate D-mannose + GDP(2-)  (intracellular)
   Genes: Dpse_GA24051 or Dpse_GA10126
   KEGG R01009

10. MNXR36298_i, EC 2.4.1.260
   Dolichyl phosphate + MNXM9273 ⇌ Dolichyl phosphate D-mannose + MNXM9265  (intracellular)
   Genes: Dpse_GA21058
   KEGG R06260

11. R06259_c (MNXR36297_i), EC 2.4.1.259
   Dolichyl phosphate + MNXM9265 ⇌ Dolichyl phosphate D-mannose + MNXM9262  (intracellular)
   Genes: Dpse_GA11235
   KEGG R06259

12. R06258_c (MNXR36296_i), EC 2.4.1.258
   Dolichyl phosphate + MNXM9262 ⇌ Dolichyl phosphate D-mannose + (alpha-D-Mannosyl)4-beta-D-mannosyl-diacetylchitobiosyldiphosphodolichol  (intracellular)
   Genes: Dpse_GA17945
   KEGG R06258

13. R06261_c (MNXR36299_i), EC 2.4.1.261
   Dolichyl phosphate D-mannose + MNXM9273 ⇌ (alpha-D-Mannosyl)8-beta-D-mannosyl-diacetylchitobiosyldiphosphodolichol + Dolichyl phosphate  (intracellular)
   Genes: Dpse_GA11235
   KEGG R06261

14. R06262_c (MNXR36300_i), EC 2.4.1.267
   Dolichyl phosphate + MNXM9336 ⇌ (alpha-D-Mannosyl)8-beta-D-mannosyl-diacetylchitobiosyldiphosphodolichol + Dolichyl beta-D-glucosyl phosphate  (intracellular)
   Genes: Dpse_GA18653
   KEGG R06262

15. UDPglucose:dolichyl-phosphate beta-D-glucosyltransferase (MNXR59215_i), EC 2.4.1.117
   UDP + Dolichyl beta-D-glucosyl phosphate ⇌ UDP-D-glucose(2-) + Dolichyl phosphate  (intracellular)
   Genes: Dpse_GA20647
   KEGG R01005

16. CTP:dolichol O-phosphotransferase (MNXR59219_i), EC 2.7.1.108
   2 H(+) + CDP + Dolichyl phosphate ⇌ CTP(3-) + Dolichol  (intracellular)
   Genes: Dpse_GA20976
   KEGG R01018

17. dolichyl-phosphate phosphohydrolase (MNXR59214_i), EC 3.1.3.51
   H2O + Dolichyl phosphate ⇌ phosphate + Dolichol  (intracellular)
   Genes: Dpse_GA20976
   KEGG R01003

18. R06264_c (MNXR36302_i), EC 2.4.1.-, 2.4.1.256
   Dolichyl phosphate + MNXM9308 ⇌ Dolichyl beta-D-glucosyl phosphate + MNXM9258  (intracellular)
   Genes: Dpse_GA16660
   KEGG R06264

19. R06263_c (MNXR36301_i), EC 2.4.1.265
   Dolichyl phosphate + MNXM9258 ⇌ Dolichyl beta-D-glucosyl phosphate + MNXM9336  (intracellular)
   Genes: Dpse_GA18244
   KEGG R06263

20. Dolichyl-beta-D-glucosyl-phosphate dolichylphosphohydrolase (MNXR59216_i), EC 3.1.4.48
   H2O + Dolichyl beta-D-glucosyl phosphate ⇌ H(+) + D-glucopyranose + Dolichyl phosphate  (intracellular)
   Genes: Dpse_GA20647
   KEGG R01006

21. MNXR16404_i, EC 3.2.1.84
   H2O + MNXM9298 ⇌ D-glucopyranose + MNXM9295  (intracellular)
   Genes: Dpse_GA13011
   KEGG R05980

22. MNXR16405_i, EC 3.2.1.84
   H2O + MNXM9295 ⇌ D-glucopyranose + MNXM6479  (intracellular)
   Genes: Dpse_GA13011
   KEGG R05981

23. R05982_c (MNXR16406_i), EC 3.2.1.113
   4 H2O + MNXM6479 ⇌ 4 D-mannopyranose + MNXM9328  (intracellular)
   Genes: Dpse_GA11250 or Dpse_GA16089 or Dpse_GA17071
   KEGG R05982

24. R05983_c (MNXR59985_i), EC 2.4.1.101
   UDP + MNXM9313 ⇌ UDP-N-acetyl-alpha-D-glucosamine(2-) + MNXM9328  (intracellular)
   Genes: Dpse_GA12283
   KEGG R05983

25. MNXR16403_i, EC 3.2.1.106
   H2O + MNXM9288 ⇌ D-glucopyranose + MNXM9298  (intracellular)
   Genes: Dpse_GA27923
   KEGG R05979

26. glycosyl transferase family 1 protein (MNXR60021_i), EC 2.4.1.131
   GDP-alpha-D-mannose + MNXM9326 ⇌ GDP(2-) + (alpha-D-Mannosyl)4-beta-D-mannosyl-diacetylchitobiosyldiphosphodolichol  (intracellular)
   Genes: Dpse_GA10904
   KEGG R06128

27. GDPmannose:glycolipid 1,3-alpha-D-mannosyltransferase (MNXR59757_i), EC 2.4.1.132
   GDP(2-) + alpha-D-Mannosyl-beta-D-mannosyl-diacetylchitobiosyldiphosphodolichol ⇌ beta-D-Mannosyldiacetylchitobiosyldiphosphodolichol + GDP-alpha-D-mannose  (intracellular)
   Genes: Dpse_GA11900
   KEGG R05002, R05973

28. GDPmannose:chitobiosyldiphosphodolichol beta-D-mannosyltransferase (MNXR59659_i), EC 2.4.1.142
   GDP(2-) + beta-D-Mannosyldiacetylchitobiosyldiphosphodolichol ⇌ N,N'-Diacetylchitobiosyldiphosphodolichol + GDP-alpha-D-mannose  (intracellular)
   Genes: Dpse_GA26165
   KEGG R04502, R05972

29. GDP-mannose:glycolipid 1,2-alpha-D-mannosyltransferase (MNXR60020_i), EC 2.4.1.131
   GDP-alpha-D-mannose + MNXM9296 ⇌ GDP(2-) + MNXM9326  (intracellular)
   Genes: Dpse_GA10904
   KEGG R06127

30. GDP-D-mannose:D-Man-alpha-(1->3)-D-Man-beta-(1->4)-D-GlcNAc-beta-(1->4)-D-GlcNAc-diphosphodolichol alpha-6-mannosyltransferase (MNXR60052_i), EC 2.4.1.257
   GDP(2-) + MNXM9296 ⇌ alpha-D-Mannosyl-beta-D-mannosyl-diacetylchitobiosyldiphosphodolichol + GDP-alpha-D-mannose  (intracellular)
   Genes: Dpse_GA11900
   KEGG R06238

31. R05976_c (MNXR36248_i), EC 2.4.99.18
   Dolichyl diphosphate + MNXM9288 ⇌ Protein asparagine + MNXM9308  (intracellular)
   Genes: Dpse_GA22298 or Dpse_GA22539 or Dpse_GA12252 or Dpse_GA20614 or Dpse_GA21484 or Dpse_GA24160
   KEGG R05976